Caprolactam degradation - Klebsiella michiganensis E718
KEGG pathway koe00930
Organism: Klebsiella michiganensis E718 (Prokaryotes > Bacteria > Enterobacteria > Klebsiella)
Derived from the reference map by orthology, which does not show that the pathway is active here.
Class: Metabolism > Xenobiotics biodegradation and metabolism

[Reactions]
  5-Carboxy-2-pentenoyl-CoA => (3S)-3-Hydroxyadipyl-CoA. 5-Carboxy-2-pentenoyl-CoA + H2O <=> (3S)-3-Hydroxyadipyl-CoA (R06942, EC 4.2.1.17). Catalysed by enoyl-CoA hydratase: A225_2759; 3-hydroxyacyl-CoA dehydrogenase / enoyl-CoA hydratase / 3-hydroxybutyryl-CoA epimerase: A225_4233; 3-hydroxyacyl-CoA dehydrogenase / enoyl-CoA hydratase / 3-hydroxybutyryl-CoA epimerase / enoyl-CoA isomerase: A225_0216.
  (3S)-3-Hydroxyadipyl-CoA => 3-Oxoadipyl-CoA. (3S)-3-Hydroxyadipyl-CoA + NAD+ <=> 3-Oxoadipyl-CoA + NADH + H+ (R06941, EC 1.1.1.35). Catalysed by 3-hydroxyacyl-CoA dehydrogenase / enoyl-CoA hydratase / 3-hydroxybutyryl-CoA epimerase: A225_4233; 3-hydroxyacyl-CoA dehydrogenase / enoyl-CoA hydratase / 3-hydroxybutyryl-CoA epimerase / enoyl-CoA isomerase: A225_0216.

[Compounds on the reference map, across all species]
Cyclohexanone; Cyclohexylamine; Cyclohexanol; 2-Hydroxycyclohexan-1-one; N-(6-Aminohexanoyl)-6-aminohexanoate; epsilon-Caprolactone; 3-Oxoadipyl-CoA; 6-Aminohexanoate; Cyclohexylsulfamate; 6-Hydroxyhexan-6-olide; trans-1,2-Cyclohexanediol; 1,8-Diazacyclotetradecane-2,9-dione; Adipate semialdehyde; 6-Hydroxyhexanoic acid; Adipate; Cyclohexane-1,2-dione; epsilon-Caprolactam; Cyclohexane; N-Cyclohexylformamide; Cyclohexyl isocyanide; cis-1,2-Cyclohexanediol; Adipyl-CoA; 5-Carboxy-2-pentenoyl-CoA; (3S)-3-Hydroxyadipyl-CoA; [N-(6-Aminohexanoyl)]n; 6-Aminohexanoate cyclic oligomer

[Related pathways]
  Benzoate degradation
